Clusters of the STRING functional association network
Organism: Henningerozyma blattae CBS 6284
Each line gives the genes, then the name.

TBLA0A02190, TBLA0A09310, TBLA0B04660, TBLA0B05350, TBLA0B05860, TBLA0B09870, TBLA0D00510, TBLA0F04110, TBLA0G00270, TBLA0G00970, TBLA0H01550, TBLA0I02050 -> Oligosaccharide-lipid intermediate biosynthetic process
TBLA0B04660, TBLA0B05350, TBLA0B05860, TBLA0B09870, TBLA0H01550, TBLA0I02050 -> UDP-N-acetylglucosamine transferase complex, and Glycosyl transferase, family 1
TBLA0A03720, TBLA0B04150, TBLA0C01070, TBLA0D00310, TBLA0D05480, TBLA0F02290 -> RNA polymerase III activity, and RNA polymerase Rpb2, domain 5
TBLA0A02190, TBLA0A09310, TBLA0D00510, TBLA0F04110, TBLA0G00270, TBLA0G00970 -> Glycosyl transferase, ALG6/ALG8, and GPI mannosyltransferase
TBLA0B04940, TBLA0G01340, TBLA0I01580, TBLA0J00120, TBLA0J01440 -> DPM1-like, and Androgen biosynthesis
TBLA0A04640, TBLA0A10670, TBLA0B05710, TBLA0B07650, TBLA0B09470, TBLA0D01720, TBLA0E02320, TBLA0G03260, TBLA0I00170, TBLA0I02440 -> Glycosyl transferase family 39/83, and Ragulator complex
TBLA0A10670, TBLA0B05710, TBLA0B07650, TBLA0B09470, TBLA0E02320 -> Glycosyl transferase family 39/83
TBLA0A00140, TBLA0A02940, TBLA0A05350, TBLA0A06970, TBLA0A06990, TBLA0A07390, TBLA0A08500, TBLA0B03300, TBLA0B04580, TBLA0B04920, TBLA0B06930, TBLA0B07690, TBLA0B09350, TBLA0C01110, TBLA0C02900, TBLA0C03370, TBLA0C05840, TBLA0C06720, TBLA0D01250, TBLA0D01540, TBLA0D01850, TBLA0E01480, TBLA0F01330, TBLA0F03080, TBLA0G03370, TBLA0H01830, TBLA0H02300, TBLA0H03170, TBLA0H03840 -> Glycosylphosphatidylinositol (GPI)-anchor biosynthesis
TBLA0A00140, TBLA0A02940, TBLA0A06970, TBLA0A06990, TBLA0A08500, TBLA0B03300, TBLA0B04580, TBLA0B04920, TBLA0B06930, TBLA0B07690, TBLA0B09350, TBLA0C03370, TBLA0C05840, TBLA0C06720, TBLA0D01250, TBLA0D01540, TBLA0D01850, TBLA0E01480, TBLA0F01330, TBLA0F03080, TBLA0G03370, TBLA0H01830, TBLA0H02300, TBLA0H03840 -> Glycosylphosphatidylinositol (GPI)-anchor biosynthesis
TBLA0A00140, TBLA0A06990, TBLA0B03300, TBLA0B04580, TBLA0B06930, TBLA0B07690, TBLA0B09350, TBLA0C05840, TBLA0D01250, TBLA0D01850, TBLA0F01330, TBLA0H02300, TBLA0H03840 -> Synthesis of glycosylphosphatidylinositol (GPI)
TBLA0A06990, TBLA0B04580, TBLA0B06930, TBLA0D01250, TBLA0H02300 -> Phosphatidylinositol N-acetylglucosaminyltransferase activity
TBLA0A00140, TBLA0B07690, TBLA0B09350, TBLA0C05840, TBLA0D01850 -> Glycolipid mannosyltransferase activity, and GPI mannosyltransferase
TBLA0A02940, TBLA0A06970, TBLA0A08500, TBLA0B04920, TBLA0C03370, TBLA0C06720, TBLA0D01540, TBLA0E01480, TBLA0F03080, TBLA0G03370, TBLA0H01830 -> Caspase complex, and Mannose-ethanolamine phosphotransferase activity
TBLA0B04920, TBLA0C06720, TBLA0D01540, TBLA0F03080, TBLA0H01830 -> Caspase complex
TBLA0A03230, TBLA0D02420, TBLA0E04130, TBLA0H01600, TBLA0H03190 -> Mixed, incl. Meiotic DNA recombinase assembly, and DNA recombinase mediator complex
TBLA0A00170, TBLA0A00850, TBLA0A10300, TBLA0B05360, TBLA0B06040, TBLA0B07240, TBLA0B09900, TBLA0C01940, TBLA0C03220, TBLA0C03550, TBLA0C06760, TBLA0D05090, TBLA0E00210, TBLA0E01800, TBLA0E03900, TBLA0E04920, TBLA0G01830, TBLA0G02330, TBLA0H00180, TBLA0J01170 -> Mixed, incl. Wybutosine metabolic process, and tRNA threonylcarbamoyladenosine metabolic process
TBLA0A00850, TBLA0A10300, TBLA0B07240, TBLA0C01940, TBLA0C03220, TBLA0C06760, TBLA0D05090, TBLA0E01800, TBLA0E03900, TBLA0E04920, TBLA0G02330, TBLA0J01170 -> Mixed, incl. EKC/KEOPS complex, and Phosphoglycolate phosphatase-like, domain 2
TBLA0A00850, TBLA0B07240, TBLA0C01940, TBLA0C06760, TBLA0E03900, TBLA0J01170 -> EKC/KEOPS complex, and tRNA threonylcarbamoyladenosine modification
TBLA0B05360, TBLA0B06040, TBLA0B09900, TBLA0C03550, TBLA0H00180 -> Wybutosine metabolic process
TBLA0A00100, TBLA0A01770, TBLA0A05180, TBLA0A05190, TBLA0A05450, TBLA0A05460, TBLA0A06570, TBLA0A07060, TBLA0A08340, TBLA0A09120, TBLA0B00960, TBLA0B01580, TBLA0B04710, TBLA0B07760, TBLA0B07910, TBLA0B08660, TBLA0C01210, TBLA0C01240, TBLA0C01700, TBLA0C02520, TBLA0C03920, TBLA0C05930, TBLA0D02060, TBLA0E01140, TBLA0E02820, TBLA0F03240, TBLA0G00720, TBLA0G03120, TBLA0I02000, TBLA0I02010 -> Amino acid permease, and POT family
TBLA0A00100, TBLA0A05180, TBLA0A05190, TBLA0A05450, TBLA0A05460, TBLA0A07060, TBLA0A08340, TBLA0A09120, TBLA0B00960, TBLA0B04710, TBLA0B07760, TBLA0C01210, TBLA0C01240, TBLA0C02520, TBLA0C03920, TBLA0C05930, TBLA0D02060, TBLA0E01140, TBLA0E02820, TBLA0F03240, TBLA0G00720, TBLA0G03120, TBLA0I02000, TBLA0I02010 -> Amino acid permease, and POT family
TBLA0A00100, TBLA0A05180, TBLA0A05190, TBLA0A05450, TBLA0A05460, TBLA0A07060, TBLA0B00960, TBLA0B07760, TBLA0C01210, TBLA0C01240, TBLA0C02520, TBLA0C03920, TBLA0E02820, TBLA0F03240, TBLA0G03120, TBLA0I02000, TBLA0I02010 -> Amino acid permease/ SLC12A domain, and Ammonia transport
TBLA0A00100, TBLA0A05180, TBLA0A05190, TBLA0B07760, TBLA0C01240, TBLA0C02520, TBLA0F03240, TBLA0G03120, TBLA0I02000, TBLA0I02010 -> Amino acid permease/ SLC12A domain
TBLA0A00100, TBLA0A05180, TBLA0B07760, TBLA0F03240, TBLA0I02010 -> Amino acid permease, fungi, and Positive regulation of ion transport
TBLA0B00880, TBLA0B01290, TBLA0B04970, TBLA0C03050, TBLA0F01160 -> tRNA transcription
TBLA0A07060, TBLA0B00960, TBLA0C01210, TBLA0C03920, TBLA0E02820 -> Ammonia transport, and Tryptophan transport
TBLA0A08340, TBLA0B04710, TBLA0D02060, TBLA0E01140, TBLA0G00720 -> Methionine transport, and POT family
TBLA0A06570, TBLA0B01580, TBLA0B07910, TBLA0B08660, TBLA0C01700 -> Vps55/Vps68 complex, and GAT domain
TBLA0A08480, TBLA0B00280, TBLA0B00550, TBLA0C03760, TBLA0D04390, TBLA0D04400, TBLA0E00610, TBLA0E03080, TBLA0F02040, TBLA0F03650, TBLA0H02240 -> Mixed, incl. Hydrolysis of LPE, and Mitochondrial RNA 5-end processing
TBLA0B00550, TBLA0D04390, TBLA0E03080, TBLA0F02040, TBLA0H02240 -> Phosphatidylcholine acyl-chain remodeling, and Regulation of cell wall organization or biogenesis
TBLA0A01930, TBLA0A02630, TBLA0A06630, TBLA0A06860, TBLA0B01430, TBLA0B02440, TBLA0B05790, TBLA0D00730, TBLA0D02120, TBLA0D02990, TBLA0E00280, TBLA0F00420, TBLA0F02910, TBLA0G00830, TBLA0G01110, TBLA0H00550, TBLA0I00640, TBLA0I00740 -> Mitochondrial carrier protein, and Carnitine metabolic process
TBLA0A01930, TBLA0A02630, TBLA0A06630, TBLA0A06860, TBLA0B01430, TBLA0B02440, TBLA0B05790, TBLA0F02910, TBLA0G00830, TBLA0G01110, TBLA0I00740 -> Mixed, incl. Carnitine metabolic process, and L-ornithine transmembrane transporter activity
TBLA0A06860, TBLA0B01430, TBLA0F02910, TBLA0G00830, TBLA0I00740 -> Carnitine metabolic process, and Carnitine transport
TBLA0D00730, TBLA0D02990, TBLA0F00420, TBLA0H00550, TBLA0I00640 -> Citrate transport, and Kelch motif
TBLA0A03560, TBLA0B01900, TBLA0B02660, TBLA0B04880, TBLA0C00420, TBLA0C02030, TBLA0F00250, TBLA0F01640 -> Positive regulation of mitochondrial translation, and PPR repeat family
TBLA0A01730, TBLA0A03870, TBLA0A04080, TBLA0A04560, TBLA0A04620, TBLA0A04830, TBLA0A05360, TBLA0A07860, TBLA0A10770, TBLA0B01360, TBLA0B02200, TBLA0B03100, TBLA0B03540, TBLA0B04740, TBLA0B07050, TBLA0B07310, TBLA0B09370, TBLA0C01300, TBLA0C01640, TBLA0C02910, TBLA0C02920, TBLA0C03660, TBLA0D00950, TBLA0D04110, TBLA0E01910, TBLA0E02890, TBLA0E03280, TBLA0E04190, TBLA0E05030, TBLA0F00210, TBLA0F02820, TBLA0F03810, TBLA0G00730, TBLA0H00190, TBLA0H00210, TBLA0H01180, TBLA0H03910, TBLA0I00510, TBLA0I00540, TBLA0J00330, TBLA0J00790, TBLA0J01460, TBLA0J01510 -> Mixed, incl. Solute:proton antiporter activity, and ATPase-coupled intramembrane lipid transporter activity
TBLA0A03870, TBLA0A04560, TBLA0A04620, TBLA0A04830, TBLA0A07860, TBLA0A10770, TBLA0B02200, TBLA0B03100, TBLA0B03540, TBLA0B04740, TBLA0B07050, TBLA0B07310, TBLA0B09370, TBLA0D00950, TBLA0D04110, TBLA0E01910, TBLA0E03280, TBLA0E04190, TBLA0F00210, TBLA0F03810, TBLA0G00730, TBLA0H00190, TBLA0H03910, TBLA0I00540, TBLA0J00790, TBLA0J01460 -> Mixed, incl. ATPase-coupled intramembrane lipid transporter activity, and Calcium:cation antiporter activity
TBLA0A03870, TBLA0A04560, TBLA0A04620, TBLA0A04830, TBLA0A07860, TBLA0B02200, TBLA0B03100, TBLA0B03540, TBLA0B07310, TBLA0B09370, TBLA0D00950, TBLA0D04110, TBLA0E01910, TBLA0E03280, TBLA0E04190, TBLA0F00210, TBLA0F03810, TBLA0H00190, TBLA0I00540, TBLA0J00790, TBLA0J01460 -> Mixed, incl. ATPase-coupled intramembrane lipid transporter activity, and P-type ATPase, subfamily V
TBLA0A03870, TBLA0A04620, TBLA0A04830, TBLA0A07860, TBLA0B07310, TBLA0B09370, TBLA0D04110, TBLA0E01910, TBLA0E04190, TBLA0F00210, TBLA0F03810, TBLA0H00190, TBLA0I00540, TBLA0J01460 -> ATPase-coupled intramembrane lipid transporter activity, and PQ loop repeat
TBLA0A04620, TBLA0B09370, TBLA0E04190, TBLA0F00210, TBLA0H00190 -> Flippase activity
